EMBL GEMs Paenisporosarcina quisquiliarum SK 55: Glyoxylate Metabolism
Organism: Paenisporosarcina quisquiliarum SK 55
4 reactions and 2 genes.
The model file names no subsystems; reactions are grouped by the subsystem or pathway that their identifiers have in BiGG, VMH, KEGG or MetaCyc, so a group may be only a fragment of its pathway.

- ATP + (R)-Glycerate → 3-Phospho-D-glycerate + ADP + H+ in the cytosol. Glycerate kinase (EC 2.7.1.31), encoded by WP_090565228.1.
- Glyoxylate + H+ + Nicotinamide adenine dinucleotide - reduced → Glycolate + Nicotinamide adenine dinucleotide in the cytosol. Glycolate dehydrogenase (NAD) (EC 1.1.1.79), encoded by WP_090569855.1.
- Glyoxylate + H+ + Nicotinamide adenine dinucleotide phosphate - reduced → Glycolate + Nicotinamide adenine dinucleotide phosphate in the cytosol. Glycolate dehydrogenase (NADP) (EC 1.1.1.79), encoded by WP_090569855.1.
- ATP + Coenzyme A + Oxalate → AMP + Oxalyl-CoA + Diphosphate in the cytosol. OXACOAL (EC 6.2.1.8), no gene assigned.

Genes: WP_090565228.1, WP_090569855.1